Aminobenzoate degradation - Edwardsiella hoshinae
KEGG pathway eho00627
Organism: Edwardsiella hoshinae (Prokaryotes > Bacteria > Enterobacteria > Edwardsiella)
The steps and any description are KEGG's general ones. This genome's genes are matched to them by orthology.
Only part of this genome's gene assignments is listed here.
Class: Metabolism > Xenobiotics biodegradation and metabolism

## Reactions
  Benzoyl phosphate => Benzoate. Benzoyl phosphate + H2O <=> Benzoate + Orthophosphate (R01421, EC 3.6.1.7). Catalysed by acylphosphatase: A9798_10320.
  Phenol => 4-Hydroxybenzoate. 4-Hydroxybenzoate <=> Phenol + CO2 (R01238, EC 4.1.1.61). Catalysed by flavin prenyltransferase: A9798_05155.
  3-Hydroxy-5-oxohexanoate => 3-Hydroxy-5-oxohexanoyl-CoA. 3-Hydroxy-5-oxohexanoate + Acetyl-CoA <=> 3-Hydroxy-5-oxohexanoyl-CoA + Acetate (R07832, EC 2.8.3.8). Catalysed by acetate CoA/acetoacetate CoA-transferase alpha subunit: A9798_06400, A9798_07060; acetate CoA/acetoacetate CoA-transferase beta subunit: A9798_06395, A9798_07055.
